Organism: Aliikangiella marina. Proteins placed by automatic annotation (unreviewed entries).

Sub-pathway: GDP-L-fucose from GDP-alpha-D-mannose
Step 2 of 2: GDP-L-fucose synthase (EC 1.1.1.271). Genes: fcl (FLL45_03520, A0A545TII1)
  GDP-beta-L-fucose + NADP(+) = GDP-4-dehydro-alpha-D-rhamnose + NADPH + H(+) [RHEA:18885]

Pathway: GDP-L-fucose biosynthesis via de novo pathway (nucleotide-sugar biosynthesis) in Aliikangiella marina.
